Organism: Amycolatopsis decaplanina DSM 44594. Proteins placed by automatic annotation (unreviewed entries).

Sub-pathway: 2-amino-4-hydroxy-6-hydroxymethyl-7,8-dihydropteridine diphosphate from 7,8-dihydroneopterin triphosphate
Step 3 of 4: dihydroneopterin aldolase (EC 4.1.2.25). Genes: H074_02920 (M2ZV98)
  7,8-dihydroneopterin = 6-hydroxymethyl-7,8-dihydropterin + glycolaldehyde [RHEA:10540]
Step 4 of 4: 2-amino-4-hydroxy-6-hydroxymethyldihydropteridine diphosphokinase (EC 2.7.6.3). Genes: H074_02925 (M2YQM5)
  6-hydroxymethyl-7,8-dihydropterin + ATP = (7,8-dihydropterin-6-yl)methyl diphosphate + AMP + H(+) [RHEA:11412]

Not placed at a step:
Other members. Genes: H074_31237 (M2WVW1)

Pathway: tetrahydrofolate biosynthesis (cofactor biosynthesis) in Amycolatopsis decaplanina DSM 44594.
